# Nitrogen metabolism - Cellulomonas xiejunii
KEGG pathway cxie00910
Organism: Cellulomonas xiejunii (Prokaryotes > Bacteria > Actinomycetota > Cellulomonas)
The steps and any description are KEGG's general ones. This genome's genes are matched to them by orthology.
Class: Metabolism > Energy metabolism

[Assimilatory nitrate reduction, nitrate => ammonia (module M00531, complete in this genome)]
Step 1: Nitrate <=> Nitrite. Nitrite + Acceptor + H2O <=> Nitrate + Reduced acceptor (R00798, EC 1.7.99.-). Catalysed by nitrate reductase / nitrite oxidoreductase, alpha subunit: NP048_08880, NP048_18020; nitrate reductase / nitrite oxidoreductase, beta subunit: narH (NP048_08875), narH (NP048_18015); assimilatory nitrate reductase catalytic subunit: NP048_02225; nitrate reductase gamma subunit: narI (NP048_08865), narI (NP048_18005).
Step 2: Nitrite => Ammonia. Ammonia + 3 NAD+ + 2 H2O <=> Nitrite + 3 NADH + 3 H+ (R00787, EC 1.7.1.15, 1.7.1.4). Catalysed by nitrite reductase (NADH) large subunit: nirB (NP048_08980); nitrite reductase (NADH) small subunit: NP048_08985; nitrite reductase [NAD(P)H] small subunit: NP048_02215; nitrite reductase [NAD(P)H] large subunit: nirB (NP048_02220). Alternatively: Ammonia + 3 NADP+ + 2 H2O <=> Nitrite + 3 NADPH + 3 H+ (R00789, EC 1.7.1.4). Catalysed by nitrite reductase [NAD(P)H] small subunit: NP048_02215; nitrite reductase [NAD(P)H] large subunit: nirB.

[Denitrification, nitrate => nitrogen (module M00529, partly present)]
Step 1: Nitrate <=> Nitrite. Reaction R00798 (NP048_08880, NP048_18020, narH, NP048_02225, narI), as in step 1 of module M00531.
Step 2: Nitrite => Nitric oxide. Nitric oxide + H2O + Ferricytochrome c <=> Nitrite + Ferrocytochrome c + H+ (R00783, EC 1.7.2.1). Catalysed by nitrite reductase (NO-forming): NP048_08910. Alternatively: Nitric oxide + H2O + Oxidized azurin <=> Nitrite + Reduced azurin + H+ (R00785, EC 1.7.2.1). Catalysed by nitrite reductase (NO-forming): NP048_08910.
Step 3: Nitric oxide => Nitrous oxide. Reaction R00294. No gene is listed for this step.
Step 4: Nitrous oxide => Nitrogen. Reaction R02804. No gene is listed for this step.

[Further reactions]
- Nitrate => Nitrite. Nitrate + Hydroquinone <=> Nitrite + Quinone + H2O (R09497, EC 1.7.5.1). Catalysed by nitrate reductase / nitrite oxidoreductase, alpha subunit: NP048_08880, NP048_18020; nitrate reductase / nitrite oxidoreductase, beta subunit: narH; nitrate reductase gamma subunit: narI.
- Ammonia => L-Glutamine. ATP + L-Glutamate + Ammonia <=> ADP + Orthophosphate + L-Glutamine (R00253, EC 6.3.1.2). Catalysed by glutamine synthetase: glnA (NP048_10720), glnA (NP048_10750).
- L-Glutamate <=> Ammonia. L-Glutamate + NAD+ + H2O <=> 2-Oxoglutarate + Ammonia + NADH + H+ (R00243, EC 1.4.1.3). Catalysed by glutamate dehydrogenase (NAD(P)+): NP048_12155.
- L-Glutamate <=> Ammonia. L-Glutamate + NADP+ + H2O <=> 2-Oxoglutarate + Ammonia + NADPH + H+ (R00248, EC 1.4.1.13, 1.4.1.3, 1.4.1.4). Catalysed by glutamate dehydrogenase (NAD(P)+): NP048_12155; glutamate dehydrogenase (NADP+): gdhA (NP048_14835); glutamate synthase (NADPH) large chain: gltB (NP048_10065); glutamate synthase (NADPH) small chain: NP048_10060.
- L-Glutamine => L-Glutamate. 2 L-Glutamate + NADP+ <=> L-Glutamine + 2-Oxoglutarate + NADPH + H+ (R00114, EC 1.4.1.13). Catalysed by glutamate synthase (NADPH) large chain: gltB; glutamate synthase (NADPH) small chain: NP048_10060.
- CO2 => HCO3-. HCO3- + H+ <=> CO2 + H2O (R10092, EC 4.2.1.1). Catalysed by carbonic anhydrase: NP048_04955.

[Other genes on the map]
- NP048_08885: MFS transporter [K02575]
- NP048_08915: NarK/NasA family nitrate transporter [K02575]
- NP048_18025: MFS transporter [K02575]

[Modules complete in this genome]
- Assimilatory nitrate reduction, nitrate => ammonia (M00531)
- Dissimilatory nitrate reduction, nitrate => ammonia (M00530)
